Organism: Digitaria exilis
Source: MapMan bin assignment (PLAZA 5.0)

Genes assigned to this bin (2):
- Dexi7A01G0007100
- Dexi7B01G0008040

MapMan bin: Protein translocation > chloroplast > inner envelope TIC translocation system > co-chaperone (Tic40)
Identifier: 23.1.3.3
Parent bin: Protein translocation > chloroplast > inner envelope TIC translocation system
